One subsystem of 28045.6 (emmamglass/ProbioticsAndWomensHealth), a genome-scale metabolic model of Mycobacterium celatum: 17 reactions and 16 genes.
The model file names no subsystems; reactions are grouped by the subsystem or pathway that their identifiers have in BiGG, VMH, KEGG or MetaCyc, so a group may be only a fragment of its pathway.
The model names genes by KEGG entries, such as mxe:MYXE_33970. These are probably homologs, not this organism's own genes.

reaction | equation | compartment | EC | gene rule | PMID
(S)-2-acetolactate pyruvate-lyase (carboxylating) | 2 Pyruvate + H+ → CO2 + (2S)-2-hydroxy-2-methyl-3-oxobutanoate | cytosol | 2.2.1.6, 4.1.3.18 | mxe:MYXE_33970 or msa:Mycsm_04004 or mnv:MNVI_11950 or mmin:MMIN_04200 or mgro:FZ046_12865 or mxe:MYXE_39350 or mnv:MNVI_40670 or mxe:MYXE_46300 | -
(R)-2,3-Dihydroxy-3-methylbutanoate:NADP+ oxidoreductase (isomerizing) | NADPH + H+ + (2S)-2-hydroxy-2-methyl-3-oxobutanoate ⇌ (2R)-2,3-dihydroxy-3-methylbutanoate + NADP | cytosol | 1.1.1.86 | mmin:MMIN_04190 | -
(R)-2,3-Dihydroxy-3-methylbutanoate hydro-lyase | (2R)-2,3-dihydroxy-3-methylbutanoate → H2O + 3-Methyl-2-oxobutanoate | cytosol | 4.2.1.9 | mnv:MNVI_19120 | -
2-Isopropylmalate Synthase | 3-Methyl-2-oxobutanoate + H2O + Acetyl-CoA → 2-Isopropylmalate + CoA + H+ | cytosol | 2.3.3.13, 4.1.3.12 | mxe:MYXE_03530 or rmu:RMDY18_10260 | -
Isopropylmalate Isomerase | 2-Isopropylmalate ⇌ H2O + 2-Isopropylmaleate | cytosol | 4.2.1.33 | mnv:MNVI_31450 or mav:MAV_3838 | -
Isopropylmalate Isomerase | 3-Isopropylmalate ⇌ 2-Isopropylmaleate + H2O | cytosol | 4.2.1.33 | mnv:MNVI_31450 or mav:MAV_3838 | -
Valine--Pyruvate Aminotransferase | Pyruvate + L-Valine ⇌ L-Alanine + 3-Methyl-2-oxobutanoate | cytosol | 2.6.1.66 | mxe:MYXE_44900 | -
(S)-2-Acetolactate methylmutase | (2S)-2-hydroxy-2-methyl-3-oxobutanoate ⇌ 2-Oxo-3-hydroxyisovalerate | cytosol | 1.1.1.86, 5.4.99.3 | mmin:MMIN_04190 | -
(R)-2,3-Dihydroxy-3-methylbutanoate:NADP+ oxidoreductase | NADP + 2,3-Dihydroxy-isovalerate ⇌ NADPH + H+ + 2-Oxo-3-hydroxyisovalerate | cytosol | 1.1.1.86 | mmin:MMIN_04190 | -
(R)-2-Methylmalate Hydro-Lyase | D-Citramalate ⇌ H2O + Citraconate | cytosol | 4.2.1.35 | mnv:MNVI_31450 or mav:MAV_3838 | -
2-methylmaleate hydratase | Citraconate + H2O ⇌ D-erythro-3-Methylmalate | cytosol | - | mnv:MNVI_31450 or mav:MAV_3838 | -
(2R,3S)-3-methylmalate:NAD+ oxidoreductase | NAD + D-erythro-3-Methylmalate → NADH + CO2 + 2-Oxobutyrate | cytosol | 1.1.1.85 | mnv:MNVI_31360 | -
Acetolactate Synthase | Pyruvate + H+ + 2-Oxobutyrate ⇌ CO2 + 2-Aceto-2-hydroxybutanoate | cytosol | 2.2.1.6 | mxe:MYXE_33970 or msa:Mycsm_04004 or mnv:MNVI_11950 or mmin:MMIN_04200 or mgro:FZ046_12865 or mxe:MYXE_39350 or mnv:MNVI_40670 or mxe:MYXE_46300 | -
(S)-2-Aceto-2-hydroxybutanoate:NADP+ oxidoreductase (isomerizing) | 2-Aceto-2-hydroxybutanoate ⇌ (R)-3-Hydroxy-3-methyl-2-oxopentanoate | cytosol | 1.1.1.86, 5.4.99.3 | mmin:MMIN_04190 | -
(R)-2,3-Dihydroxy-3-methylpentanoate:NADP+ oxidoreductase | 2,3-Dihydroxy-3-methylvalerate + NADP ⇌ NADPH + H+ + (R)-3-Hydroxy-3-methyl-2-oxopentanoate | cytosol | 1.1.1.86 | mmin:MMIN_04190 | -
(2R,3S)-3-isopropylmalate:NAD+ oxidoreductase | NAD + 3-Isopropylmalate ⇌ 2-isopropyl-3-oxosuccinate + NADH + H+ | cytosol | 1.1.1.85 | mnv:MNVI_31360 | -
Dihydroxy-Acid Dehydratase | 2,3-Dihydroxy-3-methylvalerate → H2O + 3MOP | cytosol | 4.2.1.9 | mnv:MNVI_19120 | -

Subsystem: Valine, leucine and isoleucine biosynthesis